Organism: Leersia perrieri

Inferred computationally, by protein orthology, from the curated rice pathway; names of forms and residue numbers follow that pathway's proteins.

Steps:

Step 1: 2'-hydroxypseudobaptigenin+NADPH->(-)-sophorol+NADP+
Inputs: 2'-hydroxypseudobaptigenin + NADPH
Outputs: (-)-sophorol + NADP+
Takes place in: cytosol
Catalysed by: 2'-hydroxyisoflavone reductase, 2'-hydroxyisoflavone reductase activity (EC 1.3.1.45)
Where:
  2'-hydroxyisoflavone reductase = any of LPERR01G00380, Homologues of isoflavone reductase (LOC_OS01G01660.1)
  Homologues of isoflavone reductase (LOC_OS01G01660.1) = any of LPERR01G00360, LPERR01G00370

Members (3): LPERR01G00360, LPERR01G00370, LPERR01G00380

Name of the pathway: Maackiain biosynthesis
Plant Reactome R-LPE-1119395

Part of: Secondary metabolism